Organism: Deinococcus terrestris. Proteins placed by automatic annotation (unreviewed entries).

Member: molybdopterin molybdotransferase (EC 2.10.1.1). Genes: F8S09_11380 (A0A7X1TSE1)
  adenylyl-molybdopterin + molybdate = Mo-molybdopterin + AMP + H(+) [RHEA:35047]
Member: GTP 3',8-cyclase (EC 4.1.99.22). Genes: moaA (F8S09_08735, A0A7X1TRI1)
  GTP + AH2 + S-adenosyl-L-methionine = (8S)-3',8-cyclo-7,8-dihydroguanosine 5'-triphosphate + 5'-deoxyadenosine + L-methionine + A + H(+) [RHEA:49576]
Member: cyclic pyranopterin monophosphate synthase (EC 4.6.1.17). Genes: moaC (F8S09_14280, A0A7X1NYH5)
  (8S)-3',8-cyclo-7,8-dihydroguanosine 5'-triphosphate = cyclic pyranopterin phosphate + diphosphate [RHEA:49580]
Other members. Genes: F8S09_14080 (A0A7X1TST6)

Pathway: molybdopterin biosynthesis (cofactor biosynthesis) in Deinococcus terrestris.
